MapMan bin: Coenzyme metabolism > tetrapyrrol biosynthesis > 5-aminolevulinic acid formation > glutamyl-tRNA synthetase (GluRS)
Species: Malus domestica
Database: MapMan bin assignment (PLAZA 5.0)
Identifier: 7.12.1.1
Parent bin: Coenzyme metabolism > tetrapyrrol biosynthesis > 5-aminolevulinic acid formation

Genes assigned to this bin (2):
- MD05G1011800
- MD10G1011800
